L-arginine biosynthesis in Nocardia terpenica

Class: Amino-acid biosynthesis. Proteins placed by automatic annotation (unreviewed entries).

Sub-pathway: N(2)-acetyl-L-ornithine from L-glutamate
Step 1 of 4: amino-acid N-acetyltransferase (EC 2.3.1.1); glutamate N-acetyltransferase (EC 2.3.1.35). Genes: argJ (AWN90_33900, A0A164MRF1)
  L-glutamate + acetyl-CoA = N-acetyl-L-glutamate + CoA + H(+) [RHEA:24292]
  N(2)-acetyl-L-ornithine + L-glutamate = N-acetyl-L-glutamate + L-ornithine [RHEA:15349]
Step 2 of 4: acetylglutamate kinase (EC 2.7.2.8). Genes: argB (AWN90_33895, A0A164MRD9)
  N-acetyl-L-glutamate + ATP = N-acetyl-L-glutamyl 5-phosphate + ADP [RHEA:14629]
Step 3 of 4: N-acetyl-gamma-glutamyl-phosphate reductase (EC 1.2.1.38). Genes: argC (AWN90_33905, A0A164MRG4)
  N-acetyl-L-glutamate 5-semialdehyde + phosphate + NADP(+) = N-acetyl-L-glutamyl 5-phosphate + NADPH + H(+) [RHEA:21588]
Step 4 of 4: acetylornithine transaminase (EC 2.6.1.11). Genes: argD (AWN90_33890, A0A164MRC1)
  N(2)-acetyl-L-ornithine + 2-oxoglutarate = N-acetyl-L-glutamate 5-semialdehyde + L-glutamate [RHEA:18049]

Sub-pathway: carbamoyl phosphate from bicarbonate
Step 1 of 1: carbamoyl-phosphate synthase (glutamine-hydrolyzing) (EC 6.3.5.5). Genes: carA (AWN90_26325, A0A164NCL6)
  hydrogencarbonate + L-glutamine + 2 ATP + H2O = carbamoyl phosphate + L-glutamate + 2 ADP + phosphate + 2 H(+) [RHEA:18633]
  L-glutamine + H2O = L-glutamate + NH4(+) [RHEA:15889]
Step 1 of 1: carbamoyl-phosphate synthase (glutamine-hydrolyzing) (EC 6.3.5.5); carbamoyl-phosphate synthase (ammonia) (EC 6.3.4.16). Genes: carB (AWN90_26330, A0A164NCM7)
  hydrogencarbonate + L-glutamine + 2 ATP + H2O = carbamoyl phosphate + L-glutamate + 2 ADP + phosphate + 2 H(+) [RHEA:18633]
  hydrogencarbonate + NH4(+) + 2 ATP = carbamoyl phosphate + 2 ADP + phosphate + 2 H(+) [RHEA:18029]

Sub-pathway: L-arginine from L-ornithine and carbamoyl phosphate
Step 2 of 3: argininosuccinate synthase (EC 6.3.4.5). Genes: argG (AWN90_33765, A0A164MQL2)
  L-citrulline + L-aspartate + ATP = 2-(N(omega)-L-arginino)succinate + AMP + diphosphate + H(+) [RHEA:10932]
Step 3 of 3: argininosuccinate lyase (EC 4.3.2.1). Genes: argH (AWN90_33755, A0A164MQI4)
  2-(N(omega)-L-arginino)succinate = fumarate + L-arginine [RHEA:24020]

Not placed at a step:
Other members. Genes: argR (AWN90_33880, A0A164MR84)
